L-methionine biosynthesis via de novo pathway in Achromobacter anxifer

Class: Amino-acid biosynthesis. Proteins placed by automatic annotation (unreviewed entries).

Sub-pathway: L-homoserine from L-aspartate
Step 1 of 3: aspartate kinase (EC 2.7.2.4). Genes: LMG26858_01812 (A0A6S7CKP1)
  L-aspartate + ATP = 4-phospho-L-aspartate + ADP [RHEA:23776]
Step 2 of 3: aspartate-semialdehyde dehydrogenase (EC 1.2.1.11). Genes: asd (LMG26858_04760, A0A6S7EIB0)
  L-aspartate 4-semialdehyde + phosphate + NADP(+) = 4-phospho-L-aspartate + NADPH + H(+) [RHEA:24284]

Sub-pathway: L-methionine from L-homocysteine (MetE route)
Step 1 of 1: 5-methyltetrahydropteroyltriglutamate--homocysteine S-methyltransferase (EC 2.1.1.14). Genes: metE (LMG26858_03856, A0A6S7E2J2)
  5-methyltetrahydropteroyltri-L-glutamate + L-homocysteine = tetrahydropteroyltri-L-glutamate + L-methionine [RHEA:21196]

Sub-pathway: L-methionine from L-homocysteine (MetH route)
Step 1 of 1: methionine synthase (EC 2.1.1.13). Genes: metH (LMG26858_06230, A0A6S7F3D9)
  (6S)-5-methyl-5,6,7,8-tetrahydrofolate + L-homocysteine = (6S)-5,6,7,8-tetrahydrofolate + L-methionine [RHEA:11172]

Sub-pathway: O-succinyl-L-homoserine from L-homoserine
Step 1 of 1: homoserine O-succinyltransferase (EC 2.3.1.46). Genes: metXS (LMG26858_02055, A0A6S7CPA0)
  L-homoserine + succinyl-CoA = O-succinyl-L-homoserine + CoA [RHEA:22008]

Not placed at a step:
Other members. Genes: hom (LMG26858_03494, A0A6S7DXZ0)
